L-threonine biosynthesis in Ephemerocybe angulata

Class: Amino-acid biosynthesis. Proteins placed by automatic annotation (unreviewed entries).

Sub-pathway: L-threonine from L-aspartate
Step 2 of 5: aspartate-semialdehyde dehydrogenase (EC 1.2.1.11). Genes: D9611_013864 (A0A8H5F9Q7), DFP72DRAFT_915289 (A0A8H6HM72)
  L-aspartate 4-semialdehyde + phosphate + NADP(+) = 4-phospho-L-aspartate + NADPH + H(+) [RHEA:24284]
Step 3 of 5: homoserine dehydrogenase (EC 1.1.1.3). Genes: D9611_007086 (A0A8H5EW84), DFP72DRAFT_799561 (A0A8H6MGT8)
  L-homoserine + NADP(+) = L-aspartate 4-semialdehyde + NADPH + H(+) [RHEA:15761]
Step 4 of 5: homoserine kinase (EC 2.7.1.39). Genes: D9611_003423 (A0A8H5C8Y5), DFP72DRAFT_1039082 (A0A8H6MHX3)
  L-homoserine + ATP = O-phospho-L-homoserine + ADP + H(+) [RHEA:13985]

Not placed at a step:
Other members. Genes: D9611_009246 (A0A8H5BGZ2), DFP72DRAFT_816276 (A0A8H6M4B7)
